Glycine biosynthesis in Massilia oculi

Class: Amino-acid biosynthesis. Proteins placed by automatic annotation (unreviewed entries).

Sub-pathway: glycine from L-serine
Step 1 of 1: glycine hydroxymethyltransferase (EC 2.1.2.1). Genes: glyA (DIR46_04990, A0A2S2DG48)
  (6R)-5,10-methylene-5,6,7,8-tetrahydrofolate + glycine + H2O = (6S)-5,6,7,8-tetrahydrofolate + L-serine [RHEA:15481]
